Organism: Lautropia mirabilis ATCC 51599. Proteins placed by automatic annotation (unreviewed entries).

Sub-pathway: CDP-diacylglycerol from sn-glycerol 3-phosphate
Step 3 of 3: phosphatidate cytidylyltransferase (EC 2.7.7.41). Genes: cdsA (HMPREF0551_0948, E7RVX7)
  a 1,2-diacyl-sn-glycero-3-phosphate + CTP + H(+) = a CDP-1,2-diacyl-sn-glycerol + diphosphate [RHEA:16229]

Pathway: CDP-diacylglycerol biosynthesis (phospholipid metabolism) in Lautropia mirabilis ATCC 51599.
